Organism: Acidisarcina polymorpha SBC82, genome GCF_003330725.1 (Acidobacteriota); 4 of 4 orthologous groups of one pathway present.

- ProB, Glutamate 5-kinase (COG0263; EC 2.7.2.11): ACPOL_RS23225 (WP_114209162.1, 302 aa)
  L-glutamate + ATP = L-glutamyl 5-phosphate + ADP
- ProA, Gamma-glutamyl phosphate reductase (COG0014; EC 1.2.1.41): ACPOL_RS23230 (WP_114209163.1, 445 aa)
  L-glutamate 5-semialdehyde + phosphate + NADP(+) = L-glutamyl 5-phosphate + NADPH + H(+)
- ProC, Pyrroline-5-carboxylate reductase (COG0345; EC 1.5.1.2): ACPOL_RS06230 (WP_114206292.1, 274 aa)
  (1) L-proline + NAD(+) = (S)-1-pyrroline-5-carboxylate + NADH + 2 H(+). (2) L-proline + NADP(+) = (S)-1-pyrroline-5-carboxylate + NADPH + 2 H(+)
- OCDMu, Ornithine cyclodeaminase (COG2423; EC 4.3.1.12): ACPOL_RS00250 (WP_114205280.1, 321 aa)
  L-ornithine = L-proline + NH4(+)

Pathway or system: Proline biosynthesis.
